Pathway: Other types of O-glycan biosynthesis - Bicyclus anynana (squinting bush brown)
KEGG pathway bany00514
Organism: Bicyclus anynana (squinting bush brown) (Eukaryotes > Animals > Insects > Lepidoptera)
The steps and any description are KEGG's general ones. This genome's genes are matched to them by orthology.
Class: Metabolism > Glycan biosynthesis and metabolism

[Reactions]
UDP-alpha-D-galactose + Procollagen 5-hydroxy-L-lysine <=> UDP + 5-(D-Galactosyloxy)-L-lysine-procollagen (R03380, EC 2.4.1.50). Catalysed by collagen beta-1,O-galactosyltransferase: Cap-d3 (112052911).
UDP-N-acetyl-D-galactosamine + [Protein]-L-serine <=> UDP + Tn antigen (R05907, EC 2.4.1.41). Catalysed by polypeptide N-acetylgalactosaminyltransferase: 112043851, Pgant5 (112045272), Pgant2 (112048705), 112048888, 112048964, Pgant9 (112054984), 112055379, Pgant35A (112057803), Pgant7 (112058485).
UDP-D-galactose + Tn antigen <=> UDP + Thomsen-Friedenreich antigen (R05908, EC 2.4.1.122). Catalysed by glycoprotein-N-acetylgalactosamine 3-beta-galactosyltransferase: C1GalTA (112045043).
Dolichyl phosphate D-mannose + [Protein]-L-serine <=> Dolichyl phosphate + G13027 (R07620, EC 2.4.1.109). Catalysed by dolichyl-phosphate-mannose-protein mannosyltransferase: rt (112055546), twisted (112057000).
UDP-D-xylose + G13051 <=> UDP + G03532 (R09290, EC 2.4.2.42). Catalysed by UDP-D-xylose:beta-D-glucoside alpha-1,3-D-xylosyltransferase: shams (112044331).
GDP-L-fucose + [Protein]-L-serine <=> GDP + G13052 (R09295, EC 2.4.1.221). Catalysed by peptide-O-fucosyltransferase: pofut2 (112056246), pofut1 (112058574).
UDP-N-acetyl-D-glucosamine + G13052 <=> UDP + G13053 (R09296, EC 2.4.1.222). Catalysed by fringe: Fng (112056524).
UDP-N-acetyl-D-glucosamine + [Protein]-L-serine <=> UDP + G12573 (R09304, EC 2.4.1.255). Catalysed by protein O-GlcNAc transferase: sxc (112045455), 128199723; EGF domain-specific O-GlcNAc transferase: Eogt (112058581).
UDP-D-glucose + [Protein]-L-serine <=> UDP + G13051 (R09315, EC 2.4.1.376). Catalysed by EGF-domain serine glucosyl/xylosyltransferase: 112051421.
UDP-D-glucose + G13052 <=> UDP + G10981 (R09316, EC 2.4.1.-). Catalysed by UDP-glucose:O-linked fucose beta-1,3-glucosyltransferase: 112051151.
